Recognition of fungal and bacterial pathogens and immunity response

Organism: Vigna angularis
Source: Plant Reactome R-VAN-9611432; GO: response to stress (GO:0006950)

Inferred computationally, by protein orthology, from the curated rice pathway; names of forms and residue numbers follow that pathway's proteins.

Part of: Responses to stimuli: biotic stimuli and stresses

Steps, following the curated links (steps without a link are placed after those that make their inputs):

(1) Fungal recognition by LYP6 step 3: activation of Rac1
GTP [cytosol] + Rac1GTPase:GDP [plasma membrane] -> GDP [cytosol] + Rac1GTPase:GTP [plasma membrane]
Catalysed by: chitin:LYP6:phospho-CERK1:RacGEF1 [plasma membrane], guanyl-nucleotide exchange factor activity
Where:
  Rac1GTPase:GDP = complex of RAC1 (LR48_Vigan10g012700), GDP
  Rac1GTPase:GTP = complex of RAC1 (LR48_Vigan10g012700)
  chitin:LYP6:phospho-CERK1:RacGEF1 = complex of chitin:LYP6, Homologues of phosphorylated-CERK1, Ghost homologue of RacGEF1
  chitin:LYP6 = complex of Ghost homologue of LYP6, chitin (from fungal pathogen)
  chitin (from fungal pathogen) = complex of GlcNAc
  GlcNAc = aldehydo-N-acetyl-D-glucosamine
  Homologues of phosphorylated-CERK1 = any of phospho-phosphorylated-CERK1 (LR48_Vigan09g012300), phospho-phosphorylated-CERK1 (LR48_Vigan07g045300), phospho-phosphorylated-CERK1 (LR48_Vigan07g045200)
  phospho-phosphorylated-CERK1 (LR48_Vigan09g012300): with phosphorylated residue
  phospho-phosphorylated-CERK1 (LR48_Vigan07g045300): with phosphorylated residue
  phospho-phosphorylated-CERK1 (LR48_Vigan07g045200): with phosphorylated residue
Followed by: step 7

(2) Fungal recognition by LYP4 step 3: activation of Rac1
GTP [cytosol] + Rac1GTPase:GDP [plasma membrane] -> GDP [cytosol] + Rac1GTPase:GTP [plasma membrane]
Catalysed by: chitin:LYP4:phospho-CERK1:RacGEF1 [plasma membrane], guanyl-nucleotide exchange factor activity
Where:
  chitin:LYP4:phospho-CERK1:RacGEF1 = complex of chitin:LYP4, Homologues of phosphorylated-CERK1, Ghost homologue of RacGEF1
  chitin:LYP4 = complex of Ghost homologue of LYP4, chitin (from fungal pathogen)
Followed by: step 7

(3) Fungal recognition Step 3: activation of Rac1 by Chitin: CEBiP:-phospho-CERK1:RacGEF1
GTP [cytosol] + 2 Rac1GTPase:GDP [plasma membrane] -> GDP [cytosol] + Rac1GTPase:GTP [plasma membrane]
Catalysed by: Chitin:CEBiP:PhosCERK1:RacGEF1 [plasma membrane], guanyl-nucleotide exchange factor activity
Where:
  Chitin:CEBiP:PhosCERK1:RacGEF1 = complex of Ghost homologue of RacGEF1, Homologues of phosphorylated-CERK1, 2xCEBiP:Chitin
  2xCEBiP:Chitin = complex of 2 Ghost homologue of CEBiP, chitin (from fungal pathogen)
Followed by: step 7

(4) Bacterial pathogen recognition by LYP4 step 3: activation of Rac1
GTP [cytosol] + Rac1GTPase:GDP [plasma membrane] -> GDP [cytosol] + Rac1GTPase:GTP [plasma membrane]
Catalysed by: peptidoglycan:LYP4:Phospho-CERK1:RacGEF1: [plasma membrane], guanyl-nucleotide exchange factor activity
Where:
  peptidoglycan:LYP4:Phospho-CERK1:RacGEF1: = complex of peptidoglycan:LYP4, Homologues of phosphorylated-CERK1, Ghost homologue of RacGEF1
  peptidoglycan:LYP4 = complex of Ghost homologue of LYP4, Peptidoglycan (from bacterial pathogen)
  Peptidoglycan (from bacterial pathogen) = complex of peptidoglycan
  peptidoglycan (as a complex) = complex of peptidoglycan
Followed by: step 7

(5) dephosphorylation of Rac1:GTP
GDP [cytosol] + Rac1GTPase:GTP [plasma membrane] -> GTP [cytosol] + Rac1GTPase:GDP [plasma membrane]
Positive regulators: LR48_Vigan07g035200 [nucleoplasm]

(6) Bacterial recognition by LYP6 step3:activation of Rac1 by LYP6:phospho-CERK1:RacGEF1
GTP [cytosol] + Rac1GTPase:GDP [plasma membrane] -> GDP [cytosol] + Rac1GTPase:GTP [plasma membrane]
Catalysed by: peptidoglycan:LYP6:phospho-CERK1:RacGEF1: [plasma membrane], GTP-dependent protein kinase activity (EC 2.7.11)
Where:
  peptidoglycan:LYP6:phospho-CERK1:RacGEF1: = complex of peptidoglycan:LYP6, Homologues of phosphorylated-CERK1, Ghost homologue of RacGEF1
  peptidoglycan:LYP6 = complex of Ghost homologue of LYP6, Peptidoglycan (from bacterial pathogen)
Followed by: step 7

(7) RBOHB generate superoxide in plasma membrane in response to biotic stress
O2 + NADPH -> NADP+ + H+ + O2.-
Takes place in: cytosol
Catalysed by: Homologues of phosphorylated-RBOHB [plasma membrane], oxidoreductase activity, acting on NAD(P)H (EC 1.6)
Where:
  O2.- = superoxide
  Homologues of phosphorylated-RBOHB = any of phospho-phosphorylated-RBOHB (LOC108343270), phospho-phosphorylated-RBOHB (LR48_Vigan02g166900)
  phospho-phosphorylated-RBOHB (LOC108343270): with phosphorylated residue
  phospho-phosphorylated-RBOHB (LR48_Vigan02g166900): with phosphorylated residue

(8) phosphorylation of SPL11
SPL11 (LOC108319633) -> phospho-phosphorylated-SPL11 (LOC108319633)
Takes place in: nucleoplasm
Catalysed by: LR48_Vigan07g035200, protein kinase activity
Where:
  phospho-phosphorylated-SPL11 (LOC108319633): with phosphorylated residue

(9) ubiquitination of SPIN6
LR48_Vigan07g035200 -> LR48_Vigan07g035200 {ubiquitinylated lysine}
Takes place in: nucleoplasm
Catalysed by: phospho-phosphorylated-SPL11 (LOC108319633), ubiquitin-ubiquitin ligase activity

(10) Superoxide dismutase cytosol
H+ + O2.- -> O2 + H2O2
Takes place in: cytosol
Catalysed by: LOC108342725, superoxide dismutase copper chaperone activity
Follows, from another pathway: RBOHs generate superoxide from oxygen in plasma membrane (in Generation of superoxide radicals)
Leads on, in another pathway, to: Catalase cytosol (in Removal of superoxide radicals)

(11) phosphorylation of RBOHB by SDS2 complex
Homologues of RBOHB -> Homologues of phosphorylated-RBOHB
Takes place in: plasma membrane
Catalysed by: Homologues of phosphorylated-RLCK176 [cytosol], protein kinase activity
Where:
  Homologues of RBOHB = any of RBOHB (LOC108343270), RBOHB (LR48_Vigan02g166900)
  Homologues of phosphorylated-RLCK176 = any of phospho-phosphorylated-RLCK176 (LR48_Vigan238s002600), phospho-phosphorylated-RLCK176 (LOC108334236)
  phospho-phosphorylated-RLCK176 (LR48_Vigan238s002600): with phosphorylated residue
  phospho-phosphorylated-RLCK176 (LOC108334236): with phosphorylated residue

Participating genes (11): LOC108319633, LOC108334236, LOC108342725, LOC108343270, LR48_Vigan02g166900, LR48_Vigan07g035200, LR48_Vigan07g045200, LR48_Vigan07g045300, LR48_Vigan09g012300, LR48_Vigan10g012700, LR48_Vigan238s002600